Glycerolipid metabolism in Devosia sp. H5989
Subsystem of KBase model GCF_001185205.1, a genome-scale metabolic model of Devosia sp. H5989. It holds 4 reactions and 16 genes.
The model file names no subsystems; reactions are grouped by the subsystem or pathway that their identifiers have in BiGG, VMH, KEGG or MetaCyc, so a group may be only a fragment of its pathway.

1. ATP:glycerol 3-phosphotransferase (rxn00615_c0), EC 2.7.1.30
   ATP + Glycerol <-> ADP + H+ + Glycerol-3-phosphate  (cytosol)
   Genes: XM25_RS00380
   KEGG R00847

2. Glycerol:NAD+ oxidoreductase (rxn00763_c0), EC 1.1.1.-, 1.1.1.1, 1.1.1.21
   NAD + Glycerol <-> NADH + H+ + D-Glyceraldehyde  (cytosol)
   Genes: XM25_RS22245 and XM25_RS08985 and XM25_RS22355 and XM25_RS05140 and XM25_RS14965
   KEGG R01036

3. D-Glyceraldehyde:NAD+ oxidoreductase (rxn01286_c0), EC 1.2.1.3
   H2O + NAD + D-Glyceraldehyde -> NADH + 2 H+ + Glycerate  (cytosol)
   Genes: XM25_RS18475 and XM25_RS22150 and XM25_RS16150 and XM25_RS03520 and XM25_RS03495 and XM25_RS18505 and XM25_RS19205 and XM25_RS22250
   KEGG R01752

4. ATP:glycerone phosphotransferase (rxn00744_c0), EC 2.7.1.29
   ATP + Glycerone <-> ADP + H+ + Glycerone-phosphate  (cytosol)
   Genes: XM25_RS02085 or XM25_RS02090
   KEGG R01011